Basal transcription factors - Manduca sexta (tobacco hornworm)
KEGG pathway msex03022
Organism: Manduca sexta (tobacco hornworm) (Eukaryotes > Animals > Insects > Lepidoptera)
Projected from a reference pathway through KEGG orthologs, so not all of it need apply to this organism.
Class: Genetic Information Processing > Transcription

## Genes
TfIIA-L (115450341): transcription initiation factor IIA subunit 1 [K03122]
119192591: transcription initiation factor IIA subunit 2 [K03123]
TfIIA-S (119188525): transcription initiation factor IIA subunit 2 [K03123]
115445002: transcription initiation factor IIA subunit 2 [K03123]
TfIIB (115449630): transcription initiation factor IIB isoform X1 [K03124]
Tbp (115451953): TATA-box-binding protein [K03120]
115454135: TATA-box-binding protein [K03120]
115443723: TATA box-binding protein-like 1 [K03120]
Taf1 (115440392): transcription initiation factor TFIID subunit 1 isoform X1 [K03125; EC 2.3.1.48, 2.7.11.1]
Taf2 (115449508): transcription initiation factor TFIID subunit 2 isoform X1 [K03128]
119192921: LOW QUALITY PROTEIN: transcription initiation factor TFIID subunit 7-like [K03132]
115441164: transcription initiation factor TFIID subunit 7 [K03132]
115455934: LOW QUALITY PROTEIN: transcription initiation factor TFIID subunit 7 [K03132]
Taf8 (115441724): transcription initiation factor TFIID subunit 8 [K14649]
Taf3 (115455964): transcription initiation factor TFIID subunit 3 [K14650]
115452863: transcription initiation factor TFIID subunit 10-like [K03134]
119188493: LOW QUALITY PROTEIN: TAF5-like RNA polymerase II p300/CBP-associated factor-associated factor 65 kDa subunit 5L [K03130]
wda (115445152): TAF5-like RNA polymerase II p300/CBP-associated factor-associated factor 65 kDa subunit 5L isoform X1 [K03130]
Taf5 (115446003): transcription initiation factor TFIID subunit 5 [K03130]
Taf4 (115454940): transcription initiation factor TFIID subunit 4 isoform X1 [K03129]
Taf12 (115452025): transcription initiation factor TFIID subunit 12 isoform X1 [K03126]
Taf6 (115445097): transcription initiation factor TFIID subunit 6 isoform X1 [K03131]
Taf9 (115444173): transcription initiation factor TFIID subunit 9 [K03133]
Taf11 (115455856): transcription initiation factor TFIID subunit 11 [K03135]
119193489: transcription initiation factor TFIID subunit 13-like isoform X1 [K03127]
115444076: LOW QUALITY PROTEIN: transcription initiation factor TFIID subunit 13 [K03127]
TfIIEalpha (115442498): general transcription factor IIE subunit 1 isoform X1 [K03136]
TfIIEbeta (115446963): transcription initiation factor IIE subunit beta [K03137]
TfIIFalpha (115447854): general transcription factor IIF subunit 1 isoform X1 [K03138]
119192830: LOW QUALITY PROTEIN: general transcription factor IIF subunit 1-like [K03138]
TfIIFbeta (115450518): general transcription factor IIF subunit 2 [K03139; EC 5.6.2.-]
119190325: LOW QUALITY PROTEIN: general transcription factor IIF subunit 2-like [K03139; EC 5.6.2.-]
Tfb1 (115455959): general transcription factor IIH subunit 1 [K03141]
Ssl1 (115456177): general transcription factor IIH subunit 2 isoform X1 [K03142]
115442856: LOW QUALITY PROTEIN: general transcription factor IIH subunit 3 [K03143]
119189742: LOW QUALITY PROTEIN: general transcription factor IIH subunit 3-like [K03143]
mrn (115444095): general transcription factor IIH subunit 4 [K03144]
hay (115439977): general transcription and DNA repair factor IIH helicase subunit XPB [K10843; EC 5.6.2.4]
Xpd (115447865): general transcription and DNA repair factor IIH helicase subunit XPD isoform X1 [K10844; EC 5.6.2.3]
Tfb5 (115443868): general transcription factor IIH subunit 5 [K10845]
Cdk7 (115440126): cyclin-dependent kinase 7 [K02202; EC 2.7.11.22, 2.7.11.23]
119192782: LOW QUALITY PROTEIN: CDK-activating kinase assembly factor MAT1-like [K10842]
115447397: CDK-activating kinase assembly factor MAT1 [K10842]
CycH (115444310): cyclin-H [K06634]
